A KEGG organism pathway
Organism: Spirosoma rhododendri (Prokaryotes > Bacteria > Bacteroidota > Spirosoma)
Derived from the reference map by orthology, which does not show that the pathway is active here.

[Genes]
- HH216_06810: chemotaxis protein CheB [K03412; EC 3.1.1.61, 3.5.1.44]
- HH216_20960: chemotaxis protein CheB [K03412; EC 3.1.1.61, 3.5.1.44]
- HH216_24880: chemotaxis protein CheB [K03412; EC 3.1.1.61, 3.5.1.44]
- HH216_06815: PAS domain S-box protein [K13924; EC 2.1.1.80, 3.1.1.61]
- HH216_20955: protein-glutamate O-methyltransferase CheR [K00575; EC 2.1.1.80]

Name of this pathway: Bacterial chemotaxis - Spirosoma rhododendri
KEGG pathway srho02030
Class: Cellular Processes > Cell motility
